A KEGG organism pathway
Organism: Slackia exigua (Prokaryotes > Bacteria > Actinomycetota > Slackia)
Projected from a reference pathway through KEGG orthologs, so not all of it need apply to this organism.
Only part of this genome's gene assignments is listed here.

Reaction sequence 1 (genes listed for only part of it):
(1) 5-Phospho-alpha-D-ribose 1-diphosphate <=> 1-(5-Phospho-D-ribosyl)-ATP. 1-(5-Phospho-D-ribosyl)-ATP + Diphosphate <=> ATP + 5-Phospho-alpha-D-ribose 1-diphosphate (R01071, EC 2.4.2.17). Catalysed by ATP phosphoribosyltransferase: hisG (M1L65_06285).
(2) 1-(5-Phospho-D-ribosyl)-ATP => Phosphoribosyl-AMP. 1-(5-Phospho-D-ribosyl)-ATP + H2O <=> Phosphoribosyl-AMP + Diphosphate (R04035, EC 3.6.1.31). Catalysed by phosphoribosyl-AMP cyclohydrolase / phosphoribosyl-ATP pyrophosphohydrolase: hisIE (M1L65_06255).
(3) Phosphoribosyl-AMP => 5-(5-Phospho-D-ribosylaminoformimino)-1-(5-phosphoribosyl)-imidazole-4-carboxamide. Phosphoribosyl-AMP + H2O <=> 5-(5-Phospho-D-ribosylaminoformimino)-1-(5-phosphoribosyl)-imidazole-4-carboxamide (R04037, EC 3.5.4.19). Catalysed by phosphoribosyl-AMP cyclohydrolase / phosphoribosyl-ATP pyrophosphohydrolase: hisIE.
(4) 5-(5-Phospho-D-ribosylaminoformimino)-1-(5-phosphoribosyl)-imidazole-4-carboxamide => N-(5'-Phospho-D-1'-ribulosylformimino)-5-amino-1-(5''-phospho-D-ribosyl)-4-imidazolecarboxamide. Reaction R04640.
(5) N-(5'-Phospho-D-1'-ribulosylformimino)-5-amino-1-(5''-phospho-D-ribosyl)-4-imidazolecarboxamide => D-erythro-1-(Imidazol-4-yl)glycerol 3-phosphate. N-(5'-Phospho-D-1'-ribulosylformimino)-5-amino-1-(5''-phospho-D-ribosyl)-4-imidazolecarboxamide + L-Glutamine <=> D-erythro-1-(Imidazol-4-yl)glycerol 3-phosphate + 1-(5'-Phosphoribosyl)-5-amino-4-imidazolecarboxamide + L-Glutamate (R04558, EC 4.3.2.10). Catalysed by imidazole glycerol-phosphate synthase subunit HisF: hisF (M1L65_06260); imidazole glycerol-phosphate synthase subunit HisH: hisH (M1L65_06270).
(6) D-erythro-1-(Imidazol-4-yl)glycerol 3-phosphate => 3-(Imidazol-4-yl)-2-oxopropyl phosphate. Reaction R03457.
(7) 3-(Imidazol-4-yl)-2-oxopropyl phosphate <=> L-Histidinol phosphate. Reaction R03243.
(8) L-Histidinol phosphate => L-Histidinol. Reaction R03013.
(9) L-Histidinol => L-Histidinal. L-Histidinol + NAD+ <=> L-Histidinal + NADH + H+ (R03012, EC 1.1.1.23). Catalysed by histidinol dehydrogenase: hisD (M1L65_02495).
(10) L-Histidinal => L-Histidine. L-Histidinal + H2O + NAD+ <=> L-Histidine + NADH + H+ (R01163, EC 1.1.1.23). Catalysed by histidinol dehydrogenase: hisD.

This pathway is Histidine metabolism - Slackia exigua.
KEGG pathway seig00340
Class: Metabolism > Amino acid metabolism

Modules complete in this genome:
Histidine biosynthesis, PRPP => histidine (M00026)
